NAD biosynthesis in Collinsella aerofaciens C11

Genome GCF_003856815.1 (Actinomycetota); 7 of 9 orthologous groups present.

- NadB, Aspartate oxidase (COG0029; EC 1.4.3.16): CV096_RS00745 (WP_241154623.1, 458 aa)
  L-aspartate + O2 = iminosuccinate + H2O2
- NadA, Quinolinate synthase (COG0379; EC 2.5.1.72): CV096_RS00740 (WP_117839954.1, 341 aa)
  iminosuccinate + dihydroxyacetone phosphate = quinolinate + phosphate + 2 H2O + H(+)
- NadC, Nicotinate-nucleotide pyrophosphorylase (COG0157; EC 2.4.2.19): CV096_RS00750 (WP_124785757.1, 286 aa)
  nicotinate beta-D-ribonucleotide + CO2 + diphosphate = quinolinate + 5-phospho-alpha-D-ribose 1-diphosphate + 2 H(+)
- PncB, Nicotinate phosphoribosyltransferase (COG1488; EC 6.3.4.21): CV096_RS03810 (WP_124786092.1, 501 aa)
  5-phospho-alpha-D-ribose 1-diphosphate + nicotinate + ATP + H2O = nicotinate beta-D-ribonucleotide + ADP + phosphate + diphosphate
- NadD, Nicotinate mononucleotide adenylyltransferase (COG1057; EC 2.7.7.18): CV096_RS04330 (WP_117583242.1, 225 aa)
  nicotinate beta-D-ribonucleotide + ATP + H(+) = deamido-NAD(+) + diphosphate
- NadE, NAD+ synthase (COG0171; EC 6.3.1.5): CV096_RS03365 (WP_124786053.1, 661 aa), CV096_RS06665 (WP_241154658.1, 646 aa)
  deamido-NAD(+) + NH4(+) + ATP = AMP + diphosphate + NAD(+) + H(+)
- PncC, Nicotinamide mononucleotide deamidase (COG1546; EC 3.5.1.42): CV096_RS04670 (WP_117773513.1, 176 aa)
  beta-nicotinamide D-ribonucleotide + H2O = nicotinate beta-D-ribonucleotide + NH4(+)
Not found in this genome: NadR (COG1056), NadR3 (COG3172)
